Pyridoxal 5'-phosphate biosynthesis in Streptomyces yokosukanensis

Class: Cofactor biosynthesis. Proteins placed by automatic annotation (unreviewed entries).

Member: pyridoxal 5'-phosphate synthase (glutamine hydrolyzing) (EC 4.3.3.6). Genes: pdxS (AQI95_28440, A0A117Q0B5)
  aldehydo-D-ribose 5-phosphate + D-glyceraldehyde 3-phosphate + L-glutamine = pyridoxal 5'-phosphate + L-glutamate + phosphate + 3 H2O + H(+) [RHEA:31507]
Member: pyridoxal 5'-phosphate synthase (glutamine hydrolyzing) (EC 4.3.3.6); glutaminase (EC 3.5.1.2). Genes: pdxT (AQI95_28435, A0A117Q0K5)
  aldehydo-D-ribose 5-phosphate + D-glyceraldehyde 3-phosphate + L-glutamine = pyridoxal 5'-phosphate + L-glutamate + phosphate + 3 H2O + H(+) [RHEA:31507]
  L-glutamine + H2O = L-glutamate + NH4(+) [RHEA:15889]
